NAD(+) biosynthesis in Mesoplasma syrphidae

Class: Cofactor biosynthesis. Proteins placed by automatic annotation (unreviewed entries).

Sub-pathway: nicotinate D-ribonucleotide from nicotinate
Step 1 of 1: nicotinate phosphoribosyltransferase (EC 6.3.4.21); nicotinate-nucleotide diphosphorylase (carboxylating) (EC 2.4.2.19). Genes: CXP39_00905 (A0A2K9CCJ4)
  5-phospho-alpha-D-ribose 1-diphosphate + nicotinate + ATP + H2O = nicotinate beta-D-ribonucleotide + ADP + phosphate + diphosphate [RHEA:36163]
  nicotinate beta-D-ribonucleotide + CO2 + diphosphate = quinolinate + 5-phospho-alpha-D-ribose 1-diphosphate + 2 H(+) [RHEA:12733]

Sub-pathway: deamido-NAD(+) from nicotinate D-ribonucleotide
Step 1 of 1: nicotinate-nucleotide adenylyltransferase (EC 2.7.7.18); bis(5'-nucleosyl)-tetraphosphatase (symmetrical) (EC 3.6.1.41). Genes: nadD (CXP39_01790, A0A2K9BR90)
  nicotinate beta-D-ribonucleotide + ATP + H(+) = deamido-NAD(+) + diphosphate [RHEA:22860]
  P(1),P(4)-bis(5'-adenosyl) tetraphosphate + H2O = 2 ADP + 2 H(+) [RHEA:24252]

Sub-pathway: NAD(+) from deamido-NAD(+) (ammonia route)
Step 1 of 1: NAD(+) synthase (EC 6.3.1.5). Genes: nadE (CXP39_02400, A0A2K9BK88)
  deamido-NAD(+) + NH4(+) + ATP = AMP + diphosphate + NAD(+) + H(+) [RHEA:21188]
